EMBL GEMs Ancylobacter rudongensis CGMCC 1 1761: Sulfur metabolism
Organism: Ancylobacter rudongensis CGMCC 1 1761
4 reactions and 4 genes.
The model file names no subsystems; reactions are grouped by the subsystem or pathway that their identifiers have in BiGG, VMH, KEGG or MetaCyc, so a group may be only a fragment of its pathway.

reaction | equation | compartment | EC | gene rule | PMID
FDMOtau: FMNH2 dependent monooxygenase | Reduced FMN + O2 + Taurine -> Aminoacetaldehyde + FMN + H+ + H2O + Sulfite | cytosol | - | WP_091435754.1 | -
ALDD31: Aminoacetaldehyde oxidation | Aminoacetaldehyde + H2O + NAD+ -> Glycine + 2 H+ + NADH | cytosol | - | WP_091436091.1 | -
SULRi: Sulfite reductase (NADPH2) | 5 H+ + 3 NADPH + Sulfite -> 3 H2O + Hydrogen sulfide + 3 NADP+ | cytosol | 1.8.1.2 | WP_091435899.1 and WP_091442666.1 | -
TSULR3e: Thiosulfate Reductase | 2 Reduced glutathione + Thiosulfate <-> Oxidized glutathione + Hydrogen sulfide + Sulfite | cytosol | 2.8.1.3 | - | -